L-histidine biosynthesis in Powellomyces hirtus

Class: Amino-acid biosynthesis. Proteins placed by automatic annotation (unreviewed entries).

Sub-pathway: L-histidine from 5-phospho-alpha-D-ribose 1-diphosphate
Step 1 of 9: ATP phosphoribosyltransferase (EC 2.4.2.17). Genes: HIS1 (PhCBS80983_g02296, A0A507E7C9)
  1-(5-phospho-beta-D-ribosyl)-ATP + diphosphate = 5-phospho-alpha-D-ribose 1-diphosphate + ATP [RHEA:18473]
Step 3 of 9: phosphoribosyl-AMP cyclohydrolase (EC 3.5.4.19); phosphoribosyl-ATP diphosphatase (EC 3.6.1.31); histidinol dehydrogenase (EC 1.1.1.23). Genes: PhCBS80983_g05223 (A0A507DV04)
  1-(5-phospho-beta-D-ribosyl)-5'-AMP + H2O = 1-(5-phospho-beta-D-ribosyl)-5-[(5-phospho-beta-D-ribosylamino)methylideneamino]imidazole-4-carboxamide [RHEA:20049]
  1-(5-phospho-beta-D-ribosyl)-ATP + H2O = 1-(5-phospho-beta-D-ribosyl)-5'-AMP + diphosphate + H(+) [RHEA:22828]
  L-histidinol + 2 NAD(+) + H2O = L-histidine + 2 NADH + 3 H(+) [RHEA:20641]
Step 4 of 9: 1-(5-phosphoribosyl)-5-[(5-phosphoribosylamino)methylideneamino]imidazole-4-carboxamide isomerase (EC 5.3.1.16). Genes: HIS6 (PhCBS80983_g00663, A0A507EFV2)
  1-(5-phospho-beta-D-ribosyl)-5-[(5-phospho-beta-D-ribosylamino)methylideneamino]imidazole-4-carboxamide = 5-[(5-phospho-1-deoxy-D-ribulos-1-ylimino)methylamino]-1-(5-phospho-beta-D-ribosyl)imidazole-4-carboxamide [RHEA:15469]
Step 5 of 9: imidazole glycerol-phosphate synthase (EC 4.3.2.10); glutaminase (EC 3.5.1.2). Genes: PhCBS80983_g00538 (A0A507EGI0)
  5-[(5-phospho-1-deoxy-D-ribulos-1-ylimino)methylamino]-1-(5-phospho-beta-D-ribosyl)imidazole-4-carboxamide + L-glutamine = D-erythro-1-(imidazol-4-yl)glycerol 3-phosphate + 5-amino-1-(5-phospho-beta-D-ribosyl)imidazole-4-carboxamide + L-glutamate + H(+) [RHEA:24793]
  L-glutamine + H2O = L-glutamate + NH4(+) [RHEA:15889]
Step 6 of 9: imidazoleglycerol-phosphate dehydratase (EC 4.2.1.19). Genes: HIS3 (PhCBS80983_g01549, A0A507EAB6)
  D-erythro-1-(imidazol-4-yl)glycerol 3-phosphate = 3-(imidazol-4-yl)-2-oxopropyl phosphate + H2O [RHEA:11040]
Step 8 of 9: histidinol-phosphatase (EC 3.1.3.15). Genes: HIS2 (PhCBS80983_g05378, A0A507DUG5)
  L-histidinol phosphate + H2O = L-histidinol + phosphate [RHEA:14465]
